Manes.18G038600 targets
Manihot esculenta, PlantRegMap

Method: promoter motif matches that lie in conserved elements or pass the FunTFBS conservation filter

Targets with a functional binding site (FunTFBS) (19):
Manes.01G041600, Manes.01G075100, Manes.02G035100, Manes.03G086700, Manes.03G129800, Manes.03G156700, Manes.04G063000, Manes.05G102000, Manes.06G160000, Manes.07G024700, Manes.11G149300, Manes.12G018800, Manes.12G018900, Manes.13G067400, Manes.14G090900, Manes.14G166000, Manes.16G023700, Manes.16G048700, Manes.18G109400

Targets with a motif in a conserved element (102):
Manes.01G003800, Manes.01G065200, Manes.01G094200, Manes.01G122700, Manes.01G231500, Manes.01G237900, Manes.01G259500, Manes.01G267000, Manes.02G014800, Manes.02G016700, Manes.02G040000, Manes.02G055900, Manes.02G078200, Manes.02G124900, Manes.02G171300, Manes.03G044000, Manes.03G052000, Manes.03G155000, Manes.03G195800, Manes.04G042300, Manes.04G092100, Manes.04G097000, Manes.04G102300, Manes.05G012000, Manes.05G012400,
Manes.05G037700, Manes.05G137100, Manes.05G203200, Manes.06G005700, Manes.06G077000, Manes.06G078500, Manes.06G091600, Manes.06G128100, Manes.06G136400, Manes.06G172000, Manes.07G007200, Manes.07G096300, Manes.07G102000, Manes.07G111600, Manes.07G115900, Manes.07G118700, Manes.07G119800, Manes.08G010100, Manes.08G080400, Manes.08G098400, Manes.08G102600, Manes.09G019800, Manes.09G037400, Manes.09G052100, Manes.09G052200,
Manes.09G092700, Manes.09G095600, Manes.09G181500, Manes.10G025500, Manes.10G031400, Manes.10G032000, Manes.10G117300, Manes.10G120300, Manes.11G015200, Manes.11G028100, Manes.11G033300, Manes.11G072800, Manes.11G097200, Manes.12G011500, Manes.12G017300, Manes.12G026300, Manes.12G029900, Manes.12G030700, Manes.12G050700, Manes.12G056700, Manes.12G085500, Manes.13G002200, Manes.13G013400, Manes.13G019200, Manes.13G024400,
Manes.13G068300, Manes.14G050500, Manes.14G091600, Manes.14G094000, Manes.14G111200, Manes.15G030200, Manes.15G047100, Manes.15G048500, Manes.15G048600, Manes.15G073500, Manes.15G090300, Manes.15G110300, Manes.15G153800, Manes.15G154400, Manes.15G157500, Manes.16G012500, Manes.16G058500, Manes.16G083600, Manes.16G091000, Manes.17G050900, Manes.17G070300, Manes.17G105600, Manes.18G068100, Manes.18G076300, Manes.18G145700,
Manes.S085400, Manes.S101900
